IMP biosynthesis via salvage pathway in Rhizoctonia solani 123E

Class: Purine metabolism. Proteins placed by automatic annotation (unreviewed entries).

Other members. Genes: V565_019380 (A0A074S511)
